Organism: Acididesulfobacillus acetoxydans, genome GCF_902729405.1 (Clostridia); 11 of 27 orthologous groups of one pathway present.

- FimT, Type IV pilus assembly protein FimT or FimU (COG4970): MNU25_RS10810 (WP_240985076.1, 190 aa)
- GspE, Type II secretion system/type IV pilus assembly ATPase GspE/PulE/PilB (COG2804): MNU25_RS10800 (WP_240985074.1, 690 aa), MNU25_RS10950 (WP_240985099.1, 622 aa)
- GspF, Type II secretion system/type IV pilus membrane platform protein GspF/PulF/PilC (COG1459): MNU25_RS10805 (WP_240985075.1, 401 aa), MNU25_RS10960 (WP_240985101.1, 399 aa)
- GspL, Type II secretion system/type IV pilus alignment protein GspL/PulL/PilM (COG4972): MNU25_RS10835 (WP_240985081.1, 417 aa), MNU25_RS10975 (WP_240985104.1, 461 aa)
- GspM, Type II secretion system/type IV pilus alignment protein GspM/PulM/PilN (COG3166): MNU25_RS10840 (WP_240985082.1, 190 aa)
- GspO, Type II secretion system/type IV prepilin peptidase GspO/PulO/PilD (COG1989): MNU25_RS10970 (WP_240985103.1, 252 aa)
- GspO, Type II secretion system/type IV prepilin peptidase GspO/PulO/PilD (COG2165): MNU25_RS10795 (WP_240985073.1, 178 aa), MNU25_RS10965 (WP_240985102.1, 177 aa)
- PulJ, Type II secretion system protein PulJ/XcpW (COG4795): MNU25_RS10820 (WP_240985078.1, 195 aa)
- PilO, Type II secretion system/type IV pilus alignment protein PilO (COG3167): MNU25_RS10845 (WP_240985083.1, 200 aa)
- PilF, Type IV pilus assembly pilotin PilF, contains TPR repeats (COG3063): MNU25_RS01910 (WP_240983538.1, 214 aa), MNU25_RS04735 (WP_240984012.1, 613 aa), MNU25_RS10185 (WP_240984962.1, 445 aa)
- PilT, Type IV pilus retraction ATPase PilT/PilU (COG2805): MNU25_RS10955 (WP_240985100.1, 352 aa)
Not found in this genome: EpsS (COG6003), GspC (COG3031), GspD (COG1450), GspN (COG6001), GspS (COG6002), ComE (COG4796), FimV (COG3170), PilA (COG4969), PilE (COG4968), PilJ (COG6004), PilV (COG4967), PilW (COG4966), PilX (COG4726), PilY1 (COG3419), PilX2 (COG6006), PilY2 (COG6005)

Pathway or system: Type II secretion/Type IV pili.
